Multi-process regulation > calcium-dependent signalling > CBL-CIPK calcium sensor and kinase complex > calcium sensor (CBL)
Panicum hallii, MapMan bin assignment (PLAZA 5.0)

Identifier: 27.7.6.1
Parent bin: Multi-process regulation > calcium-dependent signalling > CBL-CIPK calcium sensor and kinase complex

Genes assigned to this bin (8):
- Pahal.5G269900
- Pahal.9G161600
- Pahal.3G201100
- Pahal.5G185100
- Pahal.5G256400
- Pahal.1G134900
- Pahal.9G380800
- Pahal.3G038300
